One subsystem of Gut microbiome atlas model msp_1298, a genome-scale metabolic model of unclassified Clostridiales 5 (metagenomic species pangenome msp_1298): 17 reactions.
The model file names no subsystems; reactions are grouped by the subsystem or pathway that their identifiers have in BiGG, VMH, KEGG or MetaCyc, so a group may be only a fragment of its pathway.

reaction | equation | compartment | EC | gene rule | PMID
L-Tyrosine:tRNA(Tyr) ligase (AMP-forming) | ATP + H+ + L-Tyrosine + tRNA(Tyr) => PPi + AMP + L-Tyrosyl-tRNA(Tyr) | cytosol | 6.1.1.1 | - | -
L-Alanine:tRNA(Ala) ligase (AMP-forming) | ATP + L-Alanine + H+ + tRNA(Ala) => PPi + AMP + L-Alanyl-tRNA | cytosol | 6.1.1.7 | - | -
L-Arginine:tRNA(Arg) ligase (AMP-forming) | ATP + L-Arginine + H+ + tRNA(Arg) => PPi + AMP + L-Arginyl-tRNA | cytosol | 6.1.1.19 | - | -
L-Asparagine:tRNA(Asn) ligase (AMP-forming) | ATP + H+ + L-Asparagine + tRNA(Asn) => PPi + AMP + Asn-tRNA(Asn) | cytosol | 6.1.1.22 | - | -
L-Cysteine:tRNA(Cys) ligase (AMP-forming) | ATP + H+ + L-Cysteine + tRNA(Cys) => PPi + AMP + L-Cysteinyl-tRNA(Cys) | cytosol | 6.1.1.16 | - | -
L-Glutamine:tRNA(Gln) ligase (AMP-forming) | ATP + L-Glutamine + H+ + tRNA(Gln) => PPi + AMP + Gln-tRNA(Gln) | cytosol | 6.1.1.18 | - | -
L-Histidine:tRNA(His) ligase (AMP-forming) | ATP + H+ + L-Histidine + tRNA(His) => PPi + AMP + L-Histidyl-tRNA(His) | cytosol | 6.1.1.21 | - | -
L-Isoleucine:tRNA(Ile) ligase (AMP-forming) | ATP + H+ + L-Isoleucine + tRNA(Ile) => PPi + AMP + L-Isoleucyl-tRNA(Ile) | cytosol | 6.1.1.5 | - | -
L-Leucine:tRNA(Leu) ligase (AMP-forming) | ATP + H+ + L-Leucine + tRNA(Leu) => PPi + AMP + L-Leucyl-tRNA | cytosol | 6.1.1.4 | - | -
L-Methionine:tRNAMet ligase (AMP-forming) | ATP + L-Methionine + H+ + tRNA(Met) => PPi + AMP + L-Methionyl-tRNA | cytosol | 6.1.1.10 | - | -
L-Phenylalanine:tRNA(Ala) ligase (AMP-forming) | ATP + L-Phenylalanine + H+ + tRNA(Phe) => PPi + AMP + L-Phenylalanyl-tRNA(Phe) | cytosol | 6.1.1.20 | - | -
L-Proline:tRNA(Pro) ligase (AMP-forming) | ATP + H+ + L-Proline + tRNA(Pro) => PPi + AMP + L-Prolyl-tRNA(Pro) | cytosol | 6.1.1.15 | - | -
L-Serine:tRNA(Ser) ligase (AMP-forming) | ATP + L-Serine + tRNA(Ser) => PPi + AMP + L-Seryl-tRNA(Ser) | cytosol | 6.1.1.11 | - | -
L-Threonine:tRNA(Thr) ligase (AMP-forming) | ATP + L-Threonine + tRNA(Thr) => PPi + AMP + L-Threonyl-tRNA(Thr) | cytosol | 6.1.1.3 | - | -
L-Tryptophan -tRNA(Trp) ligase (AMP-forming) | ATP + L-Tryptophan + H+ + tRNA(Trp) => PPi + AMP + L-Tryptophanyl-tRNA(Trp) | cytosol | 6.1.1.2 | - | -
L-Valine:tRNAVal ligase (AMP-forming) | ATP + H+ + L-Valine + tRNA(Val) => PPi + AMP + L-Valyl-tRNA(Val) | cytosol | 6.1.1.9 | - | -
L-Aspartate:tRNA(Asp) ligase (AMP-forming) | ATP + L-Aspartate + H+ + tRNA(Asp) => PPi + AMP + L-Aspartyl-tRNA(Asp) | cytosol | 6.1.1.12, 6.1.1.23 | - | -

Subsystem: Aminoacyl-tRNA biosynthesis